Organism: Seongchinamella unica. Proteins placed by automatic annotation (unreviewed entries).

Sub-pathway: L-seryl-tRNA(Sec) from L-serine and tRNA(Sec)
Step 1 of 1: serine--tRNA ligase (EC 6.1.1.11). Genes: serS (E2F43_10200, A0A4R5LSZ8)
  tRNA(Ser) + L-serine + ATP = L-seryl-tRNA(Ser) + AMP + diphosphate + H(+) [RHEA:12292]
  tRNA(Sec) + L-serine + ATP = L-seryl-tRNA(Sec) + AMP + diphosphate + H(+) [RHEA:42580]

Pathway: selenocysteinyl-tRNA(Sec) biosynthesis (aminoacyl-trna biosynthesis) in Seongchinamella unica.
